CTP biosynthesis via salvage pathway in Alternaria atra

Class: Pyrimidine metabolism. Proteins placed by automatic annotation (unreviewed entries).

Sub-pathway: CTP from cytidine
Step 1 of 3: uridine/cytidine kinase (EC 2.7.1.48). Genes: ALTATR162_LOCUS6345 (A0A8J2N0P8)
  cytidine + ATP = CMP + ADP + H(+) [RHEA:24674]
  uridine + ATP = UMP + ADP + H(+) [RHEA:16825]
